Ribosome 50S subunit in Halorussus pelagicus RC-68

Genome GCF_004087835.1 (Euryarchaeota); 18 of 33 orthologous groups present.

- RplA, Ribosomal protein L1 (COG0081): EP007_RS11855 (WP_128477856.1, 212 aa)
- RplB, Ribosomal protein L2 (COG0090): EP007_RS03775 (WP_128476381.1, 239 aa)
- RplC, Ribosomal protein L3 (COG0087): EP007_RS03760 (WP_128476378.1, 338 aa)
- RplD, Ribosomal protein L4 (COG0088): EP007_RS03765 (WP_128476379.1, 248 aa)
- RplE, Ribosomal protein L5 (COG0094): EP007_RS03825 (WP_128476391.1, 174 aa)
- RplF, Ribosomal protein L6P/L9E (COG0097): EP007_RS03840 (WP_128476394.1, 178 aa)
- RplJ, Ribosomal protein L10 (COG0244): EP007_RS11860 (WP_128477857.1, 345 aa)
- RplK, Ribosomal protein L11 (COG0080): EP007_RS11465 (WP_128477784.1, 162 aa)
- RplM, Ribosomal protein L13 (COG0102): EP007_RS11910 (WP_128477866.1, 145 aa)
- RplN, Ribosomal protein L14 (COG0093): EP007_RS03810 (WP_128476388.1, 132 aa)
- RplO, Ribosomal protein L15 (COG0200): EP007_RS03870 (WP_128476400.1, 158 aa)
- RplP, Ribosomal protein L16/L10AE (COG0197): EP007_RS09055 (WP_128477347.1, 176 aa)
- RplR, Ribosomal protein L18 (COG0256): EP007_RS03855 (WP_128476397.1, 183 aa)
- RplV, Ribosomal protein L22 (COG0091): EP007_RS03785 (WP_128476383.1, 153 aa)
- RplW, Ribosomal protein L23 (COG0089): EP007_RS03770 (WP_128476380.1, 83 aa)
- RplX, Ribosomal protein L24 (COG0198): EP007_RS03815 (WP_128476389.1, 118 aa)
- RpmC, Ribosomal protein L29 (COG0255): EP007_RS03795 (WP_128476385.1, 70 aa)
- RpmD, Ribosomal protein L30/L7E (COG1841): EP007_RS03865 (WP_128476399.1, 154 aa)
Not found in this genome: RplI (COG0359), RplL (COG0222), RplQ (COG0203), RplS (COG0335), RplT (COG0292), RplU (COG0261), RplY (COG1825), RpmA (COG0211), RpmB (COG0227), RpmE (COG0254), RpmF (COG0333), RpmG (COG0267), RpmH (COG0230), RpmI (COG0291), RpmJ (COG0257)
